One subsystem of EMBL GEMs Clostridium gasigenes DSM 12272, a genome-scale metabolic model of Clostridium gasigenes DSM 12272: 3 reactions and 2 genes.
The model file names no subsystems; reactions are grouped by the subsystem or pathway that their identifiers have in BiGG, VMH, KEGG or MetaCyc, so a group may be only a fragment of its pathway.

1. L-2,3,4,5-tetrahydrodipicolinate N2-acetyltransferase, EC 2.3.1.89
   Acetyl-CoA + H2O + 2,3,4,5-Tetrahydrodipicolinate -> Coenzyme A + N-Acetyl-L-2-amino-6-oxopimelate  (cytosol)
   Genes: WP_089966313.1

2. E N-acetyl-L,L-diaminopimelate aminotransferase, EC 2.6.1.-
   L-Glutamate + N-Acetyl-L-2-amino-6-oxopimelate <-> 2-Oxoglutarate + N6-Acetyl-LL-2,6-diaminoheptanedioate  (cytosol)
   Genes: WP_089964954.1

3. N-acetyl-L,L-diaminopimelate deacetylase, EC 3.5.1.47
   H2O + N6-Acetyl-LL-2,6-diaminoheptanedioate <-> LL-2,6-Diaminoheptanedioate + Acetate  (cytosol)

Genes: WP_089964954.1, WP_089966313.1

Subsystem: Lysine biosynthesis